MapMan bin: Phytohormone action > strigolactone > perception and signal transduction > signal modulator (SMXL)
Species: Aegilops tauschii
Database: MapMan bin assignment (PLAZA 5.0)
Identifier: 11.9.2.3
Parent bin: Phytohormone action > strigolactone > perception and signal transduction

Genes assigned to this bin (4):
AET5Gv20394700 AET4Gv20244600 AET2Gv20674100 AET7Gv20717200
